A KEGG organism pathway
Organism: Martelella mediterranea (Prokaryotes > Bacteria > Alphaproteobacteria > Martelella)
Derived from the reference map by orthology, which does not show that the pathway is active here.

## Reaction sequence 1
1) L-Aspartate => Iminoaspartate. L-Aspartate + Oxygen <=> Iminoaspartate + Hydrogen peroxide (R00481, EC 1.4.3.16). Catalysed by L-aspartate oxidase: nadB (Mame_00642). Alternatively: L-Aspartate + NAD+ <=> Iminoaspartate + NADH + H+ (R07410, EC 1.4.1.21). Catalysed by aspartate dehydrogenase: nadX (Mame_03212). Alternatively: L-Aspartate + NADP+ <=> Iminoaspartate + NADPH + H+ (R07407, EC 1.4.1.21). Catalysed by aspartate dehydrogenase: nadX.
2) Iminoaspartate => Quinolinate. Quinolinate + 2 H2O + Orthophosphate <=> Iminoaspartate + Glycerone phosphate (R04292, EC 2.5.1.72). Catalysed by quinolinate synthase: nadA (Mame_00641).
3) Quinolinate => Nicotinate D-ribonucleotide. Nicotinate D-ribonucleotide + Diphosphate + CO2 <=> Quinolinate + 5-Phospho-alpha-D-ribose 1-diphosphate (R03348, EC 2.4.2.19). Catalysed by nicotinate-nucleotide pyrophosphorylase (carboxylating): nadC (Mame_00643).
4) Nicotinate D-ribonucleotide <=> Deamino-NAD+. ATP + Nicotinate D-ribonucleotide <=> Diphosphate + Deamino-NAD+ (R03005, EC 2.7.7.18). Catalysed by nicotinate-nucleotide adenylyltransferase: nadD (Mame_01757).
5) Deamino-NAD+ => NAD+. ATP + Deamino-NAD+ + Ammonia <=> AMP + Diphosphate + NAD+ (R00189, EC 6.3.1.5). Catalysed by NAD+ synthase: nadE (Mame_02408).

## Reaction sequence 2 (genes listed for only part of it)
1) Nicotinate => 6-Hydroxynicotinate. Nicotinate + H2O + 2 Ferricytochrome <=> 6-Hydroxynicotinate + 2 Ferrocytochrome + 2 H+ (R09473, EC 1.17.2.1). Catalysed by nicotinate dehydrogenase subunit A: nicA (Mame_02898); nicotinate dehydrogenase subunit B: nicB_3 (Mame_02899).
2) 6-Hydroxynicotinate => 2,5-Dihydroxypyridine. Reaction R08764. No gene is listed for this step.
3) 2,5-Dihydroxypyridine => N-Formylmaleamic acid. Reaction R09125. No gene is listed for this step.
4) N-Formylmaleamic acid => Maleamate. Reaction R09126. No gene is listed for this step.
5) Maleamate => Maleic acid. Maleic acid + Ammonia <=> Maleamate + H2O (R03540, EC 3.5.1.107). Catalysed by maleamate amidohydrolase: nicF_2 (Mame_05088).
6) Maleic acid <=> Fumarate (R01087, EC 5.2.1.1). Catalysed by maleate isomerase: Mame_02827.

## Further reactions
- Succinate semialdehyde => Succinate. Succinate semialdehyde + NAD+ + H2O <=> Succinate + NADH + H+ (R00713, EC 1.2.1.16). Catalysed by succinate-semialdehyde dehydrogenase / glutarate-semialdehyde dehydrogenase: gabD_1 (Mame_00096), gabD_2 (Mame_00790), gabD_4 (Mame_04862).
- Succinate semialdehyde => Succinate. Succinate semialdehyde + NADP+ + H2O <=> Succinate + NADPH + H+ (R00714, EC 1.2.1.16, 1.2.1.79). Catalysed by succinate-semialdehyde dehydrogenase / glutarate-semialdehyde dehydrogenase: gabD_1, gabD_2, gabD_4.
- Nicotinate D-ribonucleotide <=> Nicotinate. Nicotinate D-ribonucleotide + Diphosphate + ADP + Orthophosphate <=> Nicotinate + 5-Phospho-alpha-D-ribose 1-diphosphate + ATP + H2O + H+ (R01724, EC 6.3.4.21). Catalysed by nicotinate phosphoribosyltransferase: pncB (Mame_01305).
- Nicotinate D-ribonucleotide => Nicotinate D-ribonucleoside. Nicotinate D-ribonucleotide + H2O <=> Nicotinate D-ribonucleoside + Orthophosphate (R03346, EC 3.1.3.5). Catalysed by 5'/3'-nucleotidase: surE (Mame_03280); 5'-nucleotidase / UDP-sugar diphosphatase: yfkN_1 (Mame_00859).
- Nicotinate D-ribonucleoside <=> Nicotinate. Nicotinate D-ribonucleoside + Orthophosphate <=> Nicotinate + alpha-D-Ribose 1-phosphate + H+ (R02295, EC 2.4.2.1). Catalysed by purine-nucleoside phosphorylase: punA (Mame_00060).
- Deamino-NAD+ => Nicotinate D-ribonucleotide. Deamino-NAD+ + H2O <=> AMP + Nicotinate D-ribonucleotide (R03004, EC 3.6.1.22, 3.6.1.9). Catalysed by NAD+ diphosphatase: nudC (Mame_01486); nucleoside triphosphate diphosphatase: mazG (Mame_02962).
- Nicotinamide => Nicotinate. Nicotinamide + H2O <=> Nicotinate + Ammonia (R01268, EC 3.5.1.19). Catalysed by nicotinamidase/pyrazinamidase: Mame_04035.
- NAD+ => Nicotinamide D-ribonucleotide. NAD+ + H2O <=> AMP + Nicotinamide D-ribonucleotide (R00103, EC 3.6.1.22, 3.6.1.9). Catalysed by NAD+ diphosphatase: nudC; nucleoside triphosphate diphosphatase: mazG.
- Nicotinamide D-ribonucleotide <=> NAD+. ATP + Nicotinamide D-ribonucleotide <=> Diphosphate + NAD+ (R00137, EC 2.7.7.18). Catalysed by nicotinate-nucleotide adenylyltransferase: nadD.
- NAD+ => NADP+. ATP + NAD+ <=> ADP + NADP+ (R00104, EC 2.7.1.23). Catalysed by NAD+ kinase: ppnK (Mame_03105).
- NAD+ <=> NADP+. NADPH + NAD+ <=> NADP+ + NADH (R00112, EC 1.6.1.1). Catalysed by NAD(P) transhydrogenase: sthA (Mame_03100).
- NAD+ => Nicotinamide. NAD+ + Histone N6-acetyl-L-lysine + H2O <=> Nicotinamide + Histone-L-lysine + O-Acetyl-ADP-ribose + H+ (R10633, EC 2.3.1.286). Catalysed by NAD-dependent protein deacetylase/lipoamidase: cobB (Mame_00879).
- NAD+ => Nicotinamide. NAD+ + Protein N6-acetyl-L-lysine + H2O <=> Nicotinamide + Protein lysine + O-Acetyl-ADP-ribose + H+ (R10634, EC 2.3.1.286). Catalysed by NAD-dependent protein deacetylase/lipoamidase: cobB.
- NAD+ <=> NADP+. NADPH + NAD+ + H+ <=> NADP+ + NADH + H+ (R13176, EC 7.1.1.1). Catalysed by proton-translocating NAD(P)+ transhydrogenase subunit alpha: pntAA (Mame_01949), pntA (Mame_01950); proton-translocating NAD(P)+ transhydrogenase subunit beta: pntB (Mame_01951).
- Nicotinamide D-ribonucleotide => Nicotinate D-ribonucleotide. Nicotinamide D-ribonucleotide + H2O <=> Nicotinate D-ribonucleotide + Ammonia (R02322, EC 3.5.1.42). Catalysed by nicotinamide-nucleotide amidase: pncC (Mame_02950).
- Nicotinamide D-ribonucleotide => Nicotinamide-beta-riboside. Nicotinamide D-ribonucleotide + H2O <=> Nicotinamide-beta-riboside + Orthophosphate (R02323, EC 3.1.3.5). Catalysed by 5'/3'-nucleotidase: surE; 5'-nucleotidase / UDP-sugar diphosphatase: yfkN_1.
- Nicotinamide-beta-riboside <=> Nicotinamide. Nicotinamide-beta-riboside + Orthophosphate <=> Nicotinamide + alpha-D-Ribose 1-phosphate (R02294, EC 2.4.2.1). Catalysed by purine-nucleoside phosphorylase: punA.

Name of this pathway: Nicotinate and nicotinamide metabolism - Martelella mediterranea
KEGG pathway mmed00760
Class: Metabolism > Metabolism of cofactors and vitamins

## Modules complete in this genome
- NAD biosynthesis, aspartate => quinolinate => NAD (M00115)
